A KEGG organism pathway
Organism: Mucilaginibacter gotjawali (Prokaryotes > Bacteria > Bacteroidota > Mucilaginibacter)
The steps and any description are KEGG's general ones. This genome's genes are matched to them by orthology.

Reaction sequence 1:
Step 1: D-Glucose 1-phosphate => dTDP-glucose. dTTP + D-Glucose 1-phosphate <=> Diphosphate + dTDP-glucose (R02328, EC 2.7.7.24). Catalysed by glucose-1-phosphate thymidylyltransferase: rmlA (MgSA37_03550).
Step 2: dTDP-glucose => dTDP-4-oxo-6-deoxy-D-glucose. dTDP-glucose <=> dTDP-4-oxo-6-deoxy-D-glucose + H2O (R06513, EC 4.2.1.46). Catalysed by dTDP-glucose 4,6-dehydratase: rfbB (MgSA37_03573), MgSA37_00527.
Step 3: dTDP-4-oxo-6-deoxy-D-glucose <=> dTDP-4-dehydro-beta-L-rhamnose (R06514, EC 5.1.3.13). Catalysed by dTDP-4-dehydrorhamnose 3,5-epimerase: rfbC (MgSA37_03572).
Step 4: dTDP-4-dehydro-beta-L-rhamnose => dTDP-L-rhamnose. dTDP-L-rhamnose + NADP+ <=> dTDP-4-dehydro-beta-L-rhamnose + NADPH + H+ (R02777, EC 1.1.1.133). Catalysed by dTDP-4-dehydrorhamnose reductase: rmlD (MgSA37_03551).

Further reactions:
* D-Glucose 1-phosphate <=> D-Glucose 6-phosphate (R08639, EC 5.4.2.2). Catalysed by phosphoglucomutase: pgcA (MgSA37_01690).
* D-Glucose 6-phosphate <=> 1D-myo-Inositol 3-phosphate (R07324, EC 5.5.1.4). Catalysed by myo-inositol-1-phosphate synthase: MgSA37_02615.
* 1D-myo-Inositol 3-phosphate => myo-Inositol. 1D-myo-Inositol 3-phosphate + H2O <=> myo-Inositol + Orthophosphate (R01187, EC 3.1.3.25). Catalysed by myo-inositol-1(or 4)-monophosphatase: suhB (MgSA37_02720).
* D-Glucose => D-Glucose 6-phosphate. ATP + D-Glucose <=> ADP + D-Glucose 6-phosphate (R00299, EC 2.7.1.2). Catalysed by glucokinase: glcK (MgSA37_03178).

Compounds on the reference map, across all species:
D-Glucose; D-Glucose 6-phosphate; D-Glucose 1-phosphate; myo-Inositol; Streptomycin; dTDP-4-dehydro-beta-L-rhamnose; 2,4,6/3,5-Pentahydroxycyclohexanone; dTDP-glucose; Streptidine 6-phosphate; Streptomycin 6-phosphate; 1-Amino-1-deoxy-scyllo-inositol; Dihydrostreptomycin 6-phosphate; 1-Amino-1-deoxy-scyllo-inositol 4-phosphate; 1-Guanidino-1-deoxy-scyllo-inositol 4-phosphate; 1D-1-Guanidino-3-amino-1,3-dideoxy-scyllo-inositol; dTDP-L-rhamnose; dTDP-L-dihydrostreptose; 1D-myo-Inositol 3-phosphate; 1-Guanidino-1-deoxy-scyllo-inositol; 1D-1-Guanidino-1-deoxy-3-dehydro-scyllo-inositol; O-(1->4)-alpha-L-Dihydrostreptosyl-streptidine 6-phosphate; NDP-N-methyl-L-glucosamine; N1-Amidinostreptamine 6-phosphate; dTDP-4-oxo-6-deoxy-D-glucose

The pathway described above: Streptomycin biosynthesis - Mucilaginibacter gotjawali
KEGG pathway mgot00521
Class: Metabolism > Biosynthesis of other secondary metabolites

Streptomycin is an aminocyclitol-aminoglycoside antibiotic produced by Streptomyces griseus. Streptomycin consists of aminocyclitol (streptidine), 6-deoxyhexose (streptose), and N-methyl-L-glucosamine moieties, which are formed by independent biosynthetic pathways. All of the moieties are derived from D-glucose. The streptidine moiety is synthesized via myo-inositol, which is then oxidized at C-1 and transaminated to give scyllo-inosamine. After phosphorylation, the compound is transamidinated by arginine. The same procedure is repeated at the C-3 position. The streptose moiety is made from D-glucose via a dTDP-glucose pathway. The exact biosynthetic route for the N-methyl-L-glucosamine moiety is unknown, though the biosynthetic gene cluster have been proposed.

Modules complete in this genome:
* dTDP-L-Rha biosynthesis, Glc-1P => dTDP-L-Rha (M00793)

Related pathways:
* Polyketide sugar unit biosynthesis
